PI3K-Akt signaling pathway - Pteropus alecto (black flying fox)
KEGG pathway pale04151
Organism: Pteropus alecto (black flying fox) (Eukaryotes > Animals > Mammals > Chiroptera)
Genes are placed on KEGG's reference pathway by orthology. The organism may not use every step.
Class: Environmental Information Processing > Signal transduction

The phosphatidylinositol 3' -kinase(PI3K)-Akt signaling pathway is activated by many types of cellular stimuli or toxic insults and regulates fundamental cellular functions such as transcription, translation, proliferation, growth, and survival. The binding of growth factors to their receptor tyrosine kinase (RTK) or G protein-coupled receptors (GPCR) stimulates class Ia and Ib PI3K isoforms, respectively. PI3K catalyzes the production of phosphatidylinositol-3,4,5-triphosphate (PIP3) at the cell membrane. PIP3 in turn serves as a second messenger that helps to activate Akt. Once active, Akt can control key cellular processes by phosphorylating substrates involved in apoptosis, protein synthesis, metabolism, and cell cycle.

Interactions and regulation (reference wiring, genes placed by orthology):
  STK11 activates PRKAA2/PRKAA1.
  PRKAA2/PRKAA1 activates the complex of TSC2 + TSC1.
  The complex of TSC2 + TSC1 inhibits RHEB.
  RHEB activates the complex of RPTOR + MTOR + MLST8.
  The complex of RPTOR + MTOR + MLST8 inhibits EIF4EBP1 by phosphorylation.
  EIF4EBP1 inhibits EIF4E2/EIF4E/EIF4E1B.
  AMP activates PRKAA2/PRKAA1.
  DDIT4 indirectly activates the complex of TSC2 + TSC1.
  MTOR activates RPS6KB1/RPS6KB2 by phosphorylation.
  RPS6KB1/RPS6KB2 activates EIF4B and RPS6 by phosphorylation.
  EGF group (EGF, TGFA, EREG, AREG, FGF1, FGF2, FGF7, FGF9, FGF20, FGF16, FGF6, FGF8, FGF4, FGF18, FGF17, FGF5, FGF10, FGF22, FGF19, FGF21, FGF23, NGF, BDNF, NTF3, NTF4, IGF1, IGF2, PDGFA, PDGFB, PDGFC, PDGFD, CSF1, KITLG, FLT3LG, VEGFA, VEGFB, PGF, VEGFC, VEGFD, HGF, ANGPT1, ANGPT2, ANGPT4, EFNA1, EFNA3, EFNA4, EFNA5, GDNF, NRTN, PSPN, 102881117 [INS], 102883443 [VEGFB]) activates EGFR group (EGFR, ERBB2, ERBB3, ERBB4, FGFR1, FGFR2, FGFR3, FGFR4, NGFR, NTRK1, NTRK2, INSR, IGF1R, PDGFRA, PDGFRB, CSF1R, KIT, FLT3, FLT1, FLT4, KDR, MET, TEK, EPHA2, RET, 112469042 [FLT1]).
  EGFR group activates GRB2 and IRS1.
  GRB2 activates SOS1/SOS2.
  SOS1/SOS2 activates HRAS/KRAS/NRAS.
  HRAS/KRAS/NRAS activates RAF1 and PIK3CB group (PIK3CB, PIK3CA, PIK3CD, PIK3R1, PIK3R2, 102891637 [PIK3R1_2_3]).
  RAF1 activates MAP2K1/MAP2K2 by phosphorylation.
  MAP2K1/MAP2K2 activates MAPK3/MAPK1 by phosphorylation.
  PIK3CB group activates Phosphatidylinositol-3,4,5-trisphosphate.
  Phosphatidylinositol-3,4,5-trisphosphate activates PDPK1 and AKT3/AKT1/AKT2.
  PDPK1 activates RPS6KB1/RPS6KB2, PRKCA, PKN1/PKN2/PKN3, SGK2/SGK3/102891704 [SGK1] and AKT3/AKT1/AKT2 by phosphorylation.
  AKT3/AKT1/AKT2 activates NOS3, CREB1 group (CREB1, ATF2, ATF4, CREB3L4, CREB3L3, CREB3L2, CREB3, CREB3L1, CREB5, ATF6B), IKBKG/CHUK/IKBKB and MDM2 by phosphorylation.
  AKT3/AKT1/AKT2 inhibits RAF1, GSK3B, CDKN1A, CDKN1B, FOXO3, BAD, CASP9, the complex of TSC2 + TSC1 and NR4A1 by phosphorylation.
  AKT3/AKT1/AKT2 is linked to BRCA1 (relation type not given).
  GSK3B inhibits GYS1/GYS2, MYC and CCND1 by phosphorylation.
  CDKN1B inhibits the complex of CDK2/CDK4/CDK6 + CCND1 group (CCND1, CCND2, CCND3, CCNE1, CCNE2).
  CDKN1A inhibits the complex of CDK2/CDK4/CDK6 + CCND1 group.
  BAD inhibits BCL2L1 and BCL2.
  FOXO3 induces expression of CDKN1B, RBL2, PCK1/PCK2, G6PC3/G6PC2/G6PC1, FASLG and BCL2L11.
  NR4A1 inhibits RXRA and BCL2.
  IKBKG/CHUK/IKBKB indirectly activates NFKB1/RELA.
  NFKB1/RELA induces expression of BCL2L1 and MYB.
  CREB1 group induces expression of BCL2 and MCL1.
  MDM2 inhibits TP53.
  IRS1 activates PIK3CB group.
  TLR2/TLR4 activates RAC1.
  RAC1 activates PIK3CB group.
  PPP2CA group (PPP2CA, PPP2CB, PPP2R1A, PPP2R1B, PPP2R2A, PPP2R2B, PPP2R2C, PPP2R3A, PPP2R3C, PPP2R3B, PPP2R5C, PPP2R5A, PPP2R5B, PPP2R5D, PPP2R5E) inhibits AKT3/AKT1/AKT2 by dephosphorylation.
  PRL group (PRL, OSM, IL2, IL6, IL4, IL7, IFNB1, EPO, CSF3, 102888823 [GH], 102896574 [IL3], 102890009 [IFNA], 102893886 [IFNA]) activates the complex of GHR group (GHR, PRLR, OSMR, IL2RA, IL2RB, IL2RG, IL3RA, IL6R, IL4R, IL7R, IFNAR1, IFNAR2, EPOR, CSF3R) + JAK1/JAK2/JAK3.
  102892050 [IGH] binds SYK.
  SYK activates CD19 by phosphorylation.
  The complex of CD19 + PIK3AP1 activates PIK3CB group.
  JAK1/JAK2/JAK3 activates PIK3CB group.
  THEM4 inhibits AKT3/AKT1/AKT2.
  VWF group (VWF, THBS1, THBS2, COMP, THBS3, THBS4, LAMC1, LAMB1, LAMA1, LAMA2, FN1, COL1A2, COL1A1, COL2A1, COL4A3, COL4A4, COL4A5, COL4A6, COL4A2, COL4A1, COL6A3, COL6A2, COL6A5, COL6A1, COL9A2, COL9A1, COL9A3, LAMA5, LAMA3, LAMA4, LAMB2, LAMB3, LAMB4, LAMC2, LAMC3, CHAD, RELN, SPP1, VTN, TNR, TNXB, TNN, TNC, IBSP, 102883628 [COL6A], 102883890 [COL6A]) activates the complex of ITGA2B group (ITGA2B, ITGA1, ITGA2, ITGA3, ITGA4, ITGA5, ITGA6, ITGAV, ITGA7, ITGA8, ITGA9, ITGA10, ITGA11) + ITGB1 group (ITGB1, ITGB3, ITGB4, ITGB5, ITGB6, ITGB7, ITGB8) + PTK2.
  PTK2 activates PIK3CB group.
  MAGI1 activates PTEN.
  PTEN inhibits Phosphatidylinositol-3,4,5-trisphosphate by dephosphorylation.
  The complex of HSP90AA1/HSP90AB1/HSP90B1 + CDC37 activates AKT3/AKT1/AKT2.
  CRTC2 activates AKT3/AKT1/AKT2 by phosphorylation.
  PHLPP1/PHLPP2 inhibits AKT3/AKT1/AKT2 by dephosphorylation.
  MTCP1/102880993 [TCL1A] activates AKT3/AKT1/AKT2.
  YWHAB group (YWHAB, YWHAZ, YWHAQ, YWHAE, YWHAH, YWHAG) inhibits FOXO3 and BAD.
  The complex of GNB1 group (GNB1, GNB2, GNB3, GNB4, GNB5, GNG2, GNG3, GNG4, GNG5, GNG7, GNG8, GNG10, GNG11, GNG14, GNG12, GNG13, GNGT1, GNGT2) + F2R group (F2R, CHRM1, CHRM2, LPAR1, LPAR2, LPAR3, LPAR4, LPAR5, LPAR6) activates PIK3CG/PIK3R6/PIK3R5.
  PIK3CG/PIK3R6/PIK3R5 activates Phosphatidylinositol-3,4,5-trisphosphate.

Genes:
  BAD (102877892): bcl2-associated agonist of cell death isoform X1 [K02158]
  GNG14 (102877921): putative guanine nucleotide-binding protein G(I)/G(S)/G(O) subunit gamma-14 [K04347]
  LAMA4 (102877962): laminin subunit alpha-4 [K06241]
  PIK3R6 (102878019): LOW QUALITY PROTEIN: phosphoinositide 3-kinase regulatory subunit 6 [K21290]
  COL9A2 (102878023): collagen alpha-2(IX) chain [K08131]
  IL6R (102878027): interleukin-6 receptor subunit alpha [K05055]
  COL1A2 (102878069): LOW QUALITY PROTEIN: collagen alpha-2(I) chain [K06236]
  RET (102878133): proto-oncogene tyrosine-protein kinase receptor Ret isoform X4 [K05126; EC 2.7.10.1]
  ITGA9 (102878201): integrin alpha-9 [K06585]
  ITGA8 (102878211): LOW QUALITY PROTEIN: integrin alpha-8 [K06584]
  IL3RA (102878242): interleukin-3 receptor subunit alpha [K04737]
  PIK3R5 (102878262): phosphoinositide 3-kinase regulatory subunit 5 isoform X1 [K21290]
  FGFR3 (102878342): fibroblast growth factor receptor 3 [K05094; EC 2.7.10.1]
  RELA (102878395): transcription factor p65 [K04735]
  CREB3L4 (102878515): cyclic AMP-responsive element-binding protein 3-like protein 4 [K09048]
  CASP9 (102878565): caspase-9 [K04399; EC 3.4.22.62]
  ANGPT2 (102878662): angiopoietin-2 [K05466]
  GRB2 (102878822): growth factor receptor-bound protein 2 isoform X1 [K04364]
  TSC1 (102878835): LOW QUALITY PROTEIN: hamartin [K07206]
  YWHAH (102878861): 14-3-3 protein eta [K16198]
  VTN (102878956): vitronectin [K06251]
  MAP2K2 (102879034): dual specificity mitogen-activated protein kinase kinase 2 [K04369; EC 2.7.12.2]
  PPP2R5C (102879054): serine/threonine-protein phosphatase 2A 56 kDa regulatory subunit gamma isoform isoform X1 [K11584]
  COL4A3 (102879139): LOW QUALITY PROTEIN: collagen alpha-3(IV) chain [K06237]
  PIK3R1 (102879163): phosphatidylinositol 3-kinase regulatory subunit alpha isoform X1 [K02649]
  CRTC2 (102879203): CREB-regulated transcription coactivator 2 isoform X1 [K16333]
  FGFR4 (102879288): fibroblast growth factor receptor 4 isoform X3 [K05095; EC 2.7.10.1]
  CREB3L3 (102879289): cyclic AMP-responsive element-binding protein 3-like protein 3 [K09048]
  AKT3 (102879337): RAC-gamma serine/threonine-protein kinase isoform X1 [K04456; EC 2.7.11.1]
  INSR (102879346): insulin receptor [K04527; EC 2.7.10.1]
  COL4A4 (102879385): collagen alpha-4(IV) chain [K06237]
  TNR (102879390): tenascin-R [K06252]
  MLST8 (102879416): target of rapamycin complex subunit LST8 isoform X1 [K08266]
  GNG5 (102879439): guanine nucleotide-binding protein G(I)/G(S)/G(O) subunit gamma-5 [K04542]
  PIK3R2 (102879453): phosphatidylinositol 3-kinase regulatory subunit beta [K02649]
  CHUK (102879469): inhibitor of nuclear factor kappa-B kinase subunit alpha [K04467; EC 2.7.11.10]
  HSP90AA1 (102879632): heat shock protein HSP 90-alpha [K04079]
  NOS3 (102879945): nitric oxide synthase, endothelial isoform X1 [K13242; EC 1.14.13.39]
  STK11 (102880044): serine/threonine-protein kinase STK11 [K07298; EC 2.7.11.1]
  CDKN1B (102880085): cyclin-dependent kinase inhibitor 1B [K06624]
  IKBKG (102880203): NF-kappa-B essential modulator isoform X1 [K07210]
  PIK3CB (102880320): phosphatidylinositol 4,5-bisphosphate 3-kinase catalytic subunit beta isoform [K00922; EC 2.7.1.153]
  JAK1 (102880365): tyrosine-protein kinase JAK1 isoform X1 [K11217; EC 2.7.10.2]
  PSPN (102880382): persephin [K25416]
  IGF2 (102880410): insulin-like growth factor II [K13769]
  MYB (102880598): transcriptional activator Myb isoform X1 [K09420]
  YWHAB (102880620): 14-3-3 protein beta/alpha [K16197]
  NFKB1 (102880692): nuclear factor NF-kappa-B p105 subunit isoform X1 [K02580]
  MAGI1 (102880778): membrane-associated guanylate kinase, WW and PDZ domain-containing protein 1 isoform X8 [K05631]
  LPAR3 (102880785): lysophosphatidic acid receptor 3 [K04294]
  THBS2 (102880862): thrombospondin-2 [K04659]
  102880993: T-cell leukemia/lymphoma 1A [K10167]
  FLT3LG (102881080): fms-related tyrosine kinase 3 ligand isoform X1 [K05454]
  COL6A3 (102881112): LOW QUALITY PROTEIN: collagen alpha-3(VI) chain [K06238]
  102881117: insulin [K04526]
  LPAR4 (102881134): lysophosphatidic acid receptor 4 [K04275]
  PPP2R5A (102881266): serine/threonine-protein phosphatase 2A 56 kDa regulatory subunit alpha isoform [K11584]
  LAMC3 (102881476): laminin subunit gamma-3 [K06247]
  RXRA (102881572): retinoic acid receptor RXR-alpha [K08524]
  LAMB1 (102881611): laminin subunit beta-1 isoform X1 [K05636]
  EIF4EBP1 (102881655): eukaryotic translation initiation factor 4E-binding protein 1 [K07205]
  GNB5 (102881664): guanine nucleotide-binding protein subunit beta-5 [K04539]
  COL6A2 (102881673): LOW QUALITY PROTEIN: collagen alpha-2(VI) chain [K06238]
  GNGT2 (102881686): guanine nucleotide-binding protein G(I)/G(S)/G(O) subunit gamma-T2 [K04549]
  CCND3 (102881884): G1/S-specific cyclin-D3 [K10152]
  ITGB3 (102881894): integrin beta-3 [K06493]
  PTEN (102881949): phosphatidylinositol 3,4,5-trisphosphate 3-phosphatase and dual-specificity protein phosphatase PTEN isoform X1 [K01110; EC 3.1.3.16, 3.1.3.48, 3.1.3.67]
  CSF3 (102882020): granulocyte colony-stimulating factor isoform X1 [K05423]
  JAK2 (102882079): tyrosine-protein kinase JAK2 [K04447; EC 2.7.10.2]
  CCNE1 (102882260): LOW QUALITY PROTEIN: G1/S-specific cyclin-E1 [K06626]
  CCNE2 (102882411): G1/S-specific cyclin-E2 isoform X1 [K06626]
  GSK3B (102882441): glycogen synthase kinase-3 beta isoform X4 [K03083; EC 2.7.11.26]
  SOS1 (102882462): son of sevenless homolog 1 isoform X1 [K03099]
  RBL2 (102882545): retinoblastoma-like protein 2 [K16332]
  GNB2 (102882744): guanine nucleotide-binding protein G(I)/G(S)/G(T) subunit beta-2 [K04537]
  IL4R (102882815): interleukin-4 receptor subunit alpha isoform X1 [K05071]
  PPP2R2A (102882824): serine/threonine-protein phosphatase 2A 55 kDa regulatory subunit B alpha isoform isoform X1 [K04354]
  CREB3L2 (102882888): cyclic AMP-responsive element-binding protein 3-like protein 2 isoform X1 [K09048]
  FGFR2 (102882899): fibroblast growth factor receptor 2 isoform X8 [K05093; EC 2.7.10.1]
  NTRK2 (102882910): BDNF/NT-3 growth factors receptor isoform X1 [K04360; EC 2.7.10.1]
  NGFR (102882941): tumor necrosis factor receptor superfamily member 16 [K02583]
  VEGFB (102882963): vascular endothelial growth factor B [K16858]
  NRTN (102883094): neurturin [K25414]
  EPO (102883166): erythropoietin [K05437]
  GDNF (102883167): glial cell line-derived neurotrophic factor isoform X2 [K05452]
  FASLG (102883204): tumor necrosis factor ligand superfamily member 6 [K04389]
  FGF23 (102883346): fibroblast growth factor 23 [K22428]
  CHRM2 (102883382): muscarinic acetylcholine receptor M2 [K04130]
  IL2RB (102883396): interleukin-2 receptor subunit beta [K05069]
  ITGA6 (102883425): integrin alpha-6 isoform X1 [K06485]
  102883443: vascular endothelial growth factor B [K16858]
  102883628: collagen alpha-6(VI) chain [K06238]
  GNB1 (102883771): guanine nucleotide-binding protein G(I)/G(S)/G(T) subunit beta-1 [K04536]
  102883890: LOW QUALITY PROTEIN: collagen alpha-4(VI) chain-like [K06238]
  ITGA2B (102883900): integrin alpha-IIb [K06476]
  MCL1 (102884014): induced myeloid leukemia cell differentiation protein Mcl-1 [K02539]
  KITLG (102884034): kit ligand isoform X1 [K05461]
  NTF4 (102884120): neurotrophin-4 [K12457]
  VEGFC (102884251): vascular endothelial growth factor C [K05449]
  MDM2 (102884281): E3 ubiquitin-protein ligase Mdm2 [K06643; EC 2.3.2.27]
  HGF (102884470): hepatocyte growth factor isoform X1 [K05460]
  AREG (102884477): amphiregulin [K09782]
  PRKAA2 (102884524): 5'-AMP-activated protein kinase catalytic subunit alpha-2 [K07198; EC 2.7.11.31]
  OSMR (102884525): oncostatin-M-specific receptor subunit beta isoform X1 [K05057]
  CREB5 (102884583): cyclic AMP-responsive element-binding protein 5 isoform X1 [K09047]
  NR4A1 (102884629): nuclear receptor subfamily 4 group A member 1 [K04465]
  GYS1 (102884634): glycogen [starch] synthase, muscle [K00693; EC 2.4.1.11]
  PPP2R3A (102884648): serine/threonine-protein phosphatase 2A regulatory subunit B'' subunit alpha isoform X1 [K11583]
  ITGA3 (102884713): integrin alpha-3 isoform X1 [K06482]
  EREG (102884726): proepiregulin [K09784]
  LAMA1 (102884860): laminin subunit alpha-1 isoform X1 [K05637]
  PIK3CG (102884972): phosphatidylinositol 4,5-bisphosphate 3-kinase catalytic subunit gamma isoform [K21289; EC 2.7.1.153]
  ITGA1 (102884999): integrin alpha-1 [K06480]
  FGF19 (102885081): fibroblast growth factor 19 [K22603]
  MTOR (102885092): serine/threonine-protein kinase mTOR [K07203; EC 2.7.11.1]
  PKN2 (102885113): serine/threonine-protein kinase N2 [K23691; EC 2.7.11.13]
  AKT1 (102885144): RAC-alpha serine/threonine-protein kinase isoform X1 [K04456; EC 2.7.11.1]
  CD19 (102885256): B-lymphocyte antigen CD19 [K06465]
  ITGB6 (102885280): integrin beta-6 isoform X2 [K06589]
  PPP2CA (102885289): serine/threonine-protein phosphatase 2A catalytic subunit alpha isoform [K04382; EC 3.1.3.16]
  ERBB2 (102885300): LOW QUALITY PROTEIN: receptor tyrosine-protein kinase erbB-2 [K05083; EC 2.7.10.1]
  YWHAE (102885303): 14-3-3 protein epsilon isoform X1 [K06630]
  CCND1 (102885330): G1/S-specific cyclin-D1 [K04503]
  RPTOR (102885334): regulatory-associated protein of mTOR isoform X1 [K07204]
  COMP (102885384): cartilage oligomeric matrix protein isoform X1 [K04659]
  LAMC1 (102885413): laminin subunit gamma-1 [K05635]
  NGF (102885454): beta-nerve growth factor [K02582]
  MAPK3 (102885749): mitogen-activated protein kinase 3 [K04371; EC 2.7.11.24]
  NRAS (102885950): GTPase NRas isoform X2 [K07828]
  IGF1R (102885962): insulin-like growth factor 1 receptor [K05087; EC 2.7.10.1]
  MET (102885990): hepatocyte growth factor receptor isoform X1 [K05099; EC 2.7.10.1]
  CHRM1 (102885993): muscarinic acetylcholine receptor M1 [K04129]
  F2R (102886001): proteinase-activated receptor 1 [K03914]
  GNG2 (102886028): guanine nucleotide-binding protein G(I)/G(S)/G(O) subunit gamma-2 [K07826]
  GNG7 (102886041): guanine nucleotide-binding protein G(I)/G(S)/G(O) subunit gamma-7 [K04543]
  COL1A1 (102886463): collagen alpha-1(I) chain [K06236]
  CREB3 (102886510): cyclic AMP-responsive element-binding protein 3 isoform X1 [K09048]
  PRKAA1 (102886520): 5'-AMP-activated protein kinase catalytic subunit alpha-1 isoform X1 [K07198; EC 2.7.11.31]
  FGF21 (102886540): fibroblast growth factor 21 [K22429]
  EPOR (102886625): erythropoietin receptor [K05079]
  ANGPT1 (102886671): angiopoietin-1 isoform X2 [K05465]
  GNG12 (102886682): guanine nucleotide-binding protein G(I)/G(S)/G(O) subunit gamma-12 [K04347]
  ITGB1 (102886785): integrin beta-1 [K05719]
  PHLPP1 (102886914): PH domain leucine-rich repeat-containing protein phosphatase 1 [K16340; EC 3.1.3.16]
  CSF1R (102886964): macrophage colony-stimulating factor 1 receptor [K05090; EC 2.7.10.1]
  PPP2CB (102887013): serine/threonine-protein phosphatase 2A catalytic subunit beta isoform [K04382; EC 3.1.3.16]
  PRL (102887064): prolactin isoform X1 [K05439]
  PRKCA (102887078): protein kinase C alpha type [K02677; EC 2.7.11.13]
  G6PC3 (102887492): glucose-6-phosphatase 3 isoform X1 [K01084; EC 3.1.3.9]
  PDGFRB (102887643): platelet-derived growth factor receptor beta isoform X1 [K05089; EC 2.7.10.1]
  TGFA (102887662): protransforming growth factor alpha isoform X1 [K08774]
  BCL2L1 (102887704): bcl-2-like protein 1 [K04570]
  CHAD (102887721): chondroadherin [K06248]
  DDIT4 (102887761): DNA damage-inducible transcript 4 protein [K08270]
  FGF7 (102887777): fibroblast growth factor 7 [K04358]
  COL9A1 (102887814): collagen alpha-1(IX) chain [K08131]
  FGF9 (102887882): fibroblast growth factor 9 [K04358]
  HSP90AB1 (102887985): heat shock protein HSP 90-beta [K04079]
  IL2RG (102888070): cytokine receptor common subunit gamma [K05070]
  FGF20 (102888098): fibroblast growth factor 20 [K04358]
  CREB1 (102888198): cyclic AMP-responsive element-binding protein 1 isoform X1 [K05870]
  PKN3 (102888265): serine/threonine-protein kinase N3 isoform X2 [K23692; EC 2.7.11.13]
  SYK (102888426): tyrosine-protein kinase SYK isoform X1 [K05855; EC 2.7.10.2]
  PCK1 (102888528): phosphoenolpyruvate carboxykinase, cytosolic [GTP] [K01596; EC 4.1.1.32]
  PPP2R2B (102888692): serine/threonine-protein phosphatase 2A 55 kDa regulatory subunit B beta isoform isoform X1 [K04354]
  PPP2R1A (102888699): serine/threonine-protein phosphatase 2A 65 kDa regulatory subunit A alpha isoform [K03456]
  GNG3 (102888735): guanine nucleotide-binding protein G(I)/G(S)/G(O) subunit gamma-3 [K04540]
  PKN1 (102888759): serine/threonine-protein kinase N1 [K06071; EC 2.7.11.13]
  102888823: growth hormone [K05438]
  ANGPT4 (102888856): angiopoietin-4 isoform X1 [K05467]
  ATF2 (102889014): cyclic AMP-dependent transcription factor ATF-2 isoform X1 [K04450]
  TNXB (102889033): LOW QUALITY PROTEIN: tenascin-X [K06252]
  IL7R (102889092): interleukin-7 receptor subunit alpha [K05072]
  RHEB (102889101): GTP-binding protein Rheb [K07208]
  ITGA5 (102889111): integrin alpha-5 [K06484]
  VEGFD (102889143): vascular endothelial growth factor D [K05449]
  HSP90B1 (102889156): endoplasmin [K09487]
  PIK3CA (102889227): phosphatidylinositol 4,5-bisphosphate 3-kinase catalytic subunit alpha isoform [K00922; EC 2.7.1.153]
  RPS6KB1 (102889369): ribosomal protein S6 kinase beta-1 isoform X1 [K04688; EC 2.7.11.1]
  LAMB2 (102889392): laminin subunit beta-2 isoform X1 [K06243]
  OSM (102889450): oncostatin-M [K05418]
  IBSP (102889561): bone sialoprotein 2 [K06253]
  PIK3CD (102889576): LOW QUALITY PROTEIN: phosphatidylinositol 4,5-bisphosphate 3-kinase catalytic subunit delta isoform [K00922; EC 2.7.1.153]
  SOS2 (102889597): son of sevenless homolog 2 [K03099]
  GNG4 (102889599): guanine nucleotide-binding protein G(I)/G(S)/G(O) subunit gamma-4 [K04541]
  TP53 (102889604): cellular tumor antigen p53 [K04451]
  FLT4 (102889771): vascular endothelial growth factor receptor 3 [K05097; EC 2.7.10.1]
  SGK3 (102889775): serine/threonine-protein kinase Sgk3 isoform X2 [K13304; EC 2.7.11.1]
  PGF (102889783): placenta growth factor isoform X1 [K16859]
  102890009: interferon alpha [K05414]
  IL4 (102890025): interleukin-4 [K05430]
  PRLR (102890093): prolactin receptor [K05081]
  EIF4B (102890117): eukaryotic translation initiation factor 4B isoform X5 [K03258]
  FGF16 (102890153): fibroblast growth factor 16 [K04358]
  SPP1 (102890230): osteopontin [K06250]
  ITGA11 (102890264): integrin alpha-11 [K06587]
  THBS3 (102890277): thrombospondin-3 isoform X1 [K04659]
  ITGA7 (102890305): integrin alpha-7 isoform X3 [K06583]
  BCL2L11 (102890309): bcl-2-like protein 11 isoform X1 [K16341]
  IGF1 (102890331): insulin-like growth factor I isoform X3 [K05459]
  VEGFA (102890394): vascular endothelial growth factor A isoform X2 [K05448]
  TNN (102890398): LOW QUALITY PROTEIN: tenascin-N [K06252]
  GNB4 (102890410): guanine nucleotide-binding protein subunit beta-4 [K04538]
  FOXO3 (102890472): forkhead box protein O3 [K09408]
  IFNB1 (102890512): interferon beta [K05415]
  PDGFC (102890668): platelet-derived growth factor C isoform X1 [K05450]
  GYS2 (102890809): glycogen [starch] synthase, liver isoform X1 [K00693; EC 2.4.1.11]
  FLT1 (102891095): vascular endothelial growth factor receptor 1 isoform X2 [K05096; EC 2.7.10.1]
  RPS6KB2 (102891214): ribosomal protein S6 kinase beta-2 isoform X1 [K04688; EC 2.7.11.1]
  NTF3 (102891298): neurotrophin-3 [K04356]
  IFNAR2 (102891485): interferon alpha/beta receptor 2 isoform X1 [K05131]
  LPAR1 (102891503): lysophosphatidic acid receptor 1 isoform X1 [K04289]
  FN1 (102891509): fibronectin isoform X1 [K05717]
  IL2RA (102891511): interleukin-2 receptor subunit alpha [K05068]
  PPP2R3C (102891533): serine/threonine-protein phosphatase 2A regulatory subunit B'' subunit gamma [K11583]
  VWF (102891539): LOW QUALITY PROTEIN: von Willebrand factor [K03900]
  EGF (102891552): pro-epidermal growth factor isoform X1 [K04357]
  FLT3 (102891572): receptor-type tyrosine-protein kinase FLT3 [K05092; EC 2.7.10.1]
  IRS1 (102891583): insulin receptor substrate 1 [K16172]
  RPS6 (102891633): 40S ribosomal protein S6 [K02991]
  102891637: phosphoinositide-3-kinase regulatory subunit alpha/beta/delta [K02649]
  GHR (102891638): growth hormone receptor [K05080]
  102891704: serine/threonine-protein kinase Sgk1 isoform X1 [K13302; EC 2.7.11.1]
  COL4A5 (102891781): collagen alpha-5(IV) chain isoform X1 [K06237]
  LPAR2 (102891807): lysophosphatidic acid receptor 2 [K04291]
  IFNAR1 (102892040): interferon alpha/beta receptor 1 [K05130]
  102892050: immunoglobulin heavy chain [K06856]
  ITGB5 (102892062): integrin beta-5 [K06588]
  LAMC2 (102892078): laminin subunit gamma-2 [K06246]
  EFNA1 (102892139): ephrin-A1 [K05462]
  FGF6 (102892141): fibroblast growth factor 6 [K04358]
  PHLPP2 (102892249): PH domain leucine-rich repeat-containing protein phosphatase 2 [K16340; EC 3.1.3.16]
  EFNA3 (102892391): ephrin-A3 isoform X1 [K05462]
  COL6A5 (102892412): collagen alpha-5(VI) chain [K06238]
  LPAR5 (102892521): lysophosphatidic acid receptor 5 [K08390]
  EFNA4 (102892637): ephrin-A4 [K05462]
  CCND2 (102892640): G1/S-specific cyclin-D2 [K10151]
  LAMA5 (102892706): laminin subunit alpha-5 [K06240]
  GNG13 (102892764): guanine nucleotide-binding protein G(I)/G(S)/G(O) subunit gamma-13 isoform X6 [K04547]
  LPAR6 (102892775): lysophosphatidic acid receptor 6 [K04273]
  PPP2R2C (102892945): protein phosphatase 2, regulatory subunit B, gamma [K04354]
  TLR2 (102893057): toll-like receptor 2 precursor [K10159]
  FGF8 (102893226): fibroblast growth factor 8 isoform X4 [K04358]
  FGF4 (102893244): fibroblast growth factor 4 [K04358]
  IKBKB (102893261): inhibitor of nuclear factor kappa-B kinase subunit beta isoform X1 [K07209; EC 2.7.11.10]
  YWHAZ (102893263): 14-3-3 protein zeta/delta [K16197]
  CDK2 (102893397): cyclin-dependent kinase 2 isoform X1 [K02206; EC 2.7.11.22]
  RAF1 (102893439): RAF proto-oncogene serine/threonine-protein kinase isoform X1 [K04366; EC 2.7.11.1]
  EGFR (102893495): epidermal growth factor receptor [K04361; EC 2.7.10.1]
  GNB3 (102893506): guanine nucleotide-binding protein G(I)/G(S)/G(T) subunit beta-3 [K07825]
  PDGFA (102893670): platelet-derived growth factor subunit A [K04359]
  102893886: interferon alpha [K05414]
  ITGB8 (102893900): integrin beta-8 isoform X1 [K06591]
  COL9A3 (102893935): collagen alpha-3(IX) chain [K08131]
  CDKN1A (102894049): cyclin-dependent kinase inhibitor 1 [K06625]
  FGF18 (102894115): fibroblast growth factor 18 [K04358]
  PDGFD (102894123): platelet-derived growth factor D isoform X1 [K05450]
  FGF1 (102894192): fibroblast growth factor 1 isoform X1 [K18496]
  CDK4 (102894222): cyclin-dependent kinase 4 [K02089; EC 2.7.11.22]
  FGF17 (102894279): fibroblast growth factor 17 isoform X1 [K04358]
  COL2A1 (102894333): collagen alpha-1(II) chain isoform X1 [K19719]
  CSF1 (102894339): macrophage colony-stimulating factor 1 isoform X2 [K05453]
  PPP2R1B (102894487): serine/threonine-protein phosphatase 2A 65 kDa regulatory subunit A beta isoform [K03456]
  CREB3L1 (102894633): cyclic AMP-responsive element-binding protein 3-like protein 1 isoform X1 [K09048]
  LAMA2 (102894718): laminin subunit alpha-2 isoform X1 [K05637]
  YWHAQ (102894826): 14-3-3 protein theta [K16197]
  TEK (102894883): angiopoietin-1 receptor [K05121; EC 2.7.10.1]
  EIF4E2 (102894970): eukaryotic translation initiation factor 4E type 2 [K03259]
  COL4A6 (102895248): collagen alpha-6(IV) chain [K06237]
  PDGFRA (102895362): platelet-derived growth factor receptor alpha isoform X1 [K04363; EC 2.7.10.1]
  CDC37 (102895377): hsp90 co-chaperone Cdc37 [K09554]
  MAPK1 (102895390): mitogen-activated protein kinase 1 [K04371; EC 2.7.11.24]
  ERBB3 (102895392): receptor tyrosine-protein kinase erbB-3 [K05084; EC 2.7.10.1]
  PPP2R5B (102895399): serine/threonine-protein phosphatase 2A 56 kDa regulatory subunit beta isoform [K11584]
  YWHAG (102895426): 14-3-3 protein gamma [K16198]
  ITGAV (102895440): integrin alpha-V [K06487]
  IL2 (102895516): interleukin-2 [K05429]
  MYC (102895524): myc proto-oncogene protein [K04377]
  ERBB4 (102895574): receptor tyrosine-protein kinase erbB-4 [K05085; EC 2.7.10.1]
  KRAS (102895590): GTPase KRas isoform X1 [K07827]
  FGF5 (102895642): fibroblast growth factor 5 [K04358]
  IL6 (102895746): interleukin-6 [K05405]
  FGF10 (102895922): fibroblast growth factor 10 [K04358]
  KIT (102895969): mast/stem cell growth factor receptor Kit [K05091; EC 2.7.10.1]
  BRCA1 (102895982): breast cancer type 1 susceptibility protein isoform X1 [K10605; EC 2.3.2.27]
  BDNF (102896087): brain-derived neurotrophic factor isoform X1 [K04355]
  LAMB4 (102896150): laminin subunit beta-4 [K06245]
  HRAS (102896270): GTPase HRas isoform X3 [K02833]
  CDK6 (102896272): cyclin-dependent kinase 6 [K02091; EC 2.7.11.22]
  ITGA10 (102896303): LOW QUALITY PROTEIN: integrin alpha-10 [K06586]
  BCL2 (102896443): apoptosis regulator Bcl-2 [K02161]
  ITGB7 (102896485): integrin beta-7 [K06590]
  LAMB3 (102896504): laminin subunit beta-3 [K06244]
  ATF4 (102896553): cyclic AMP-dependent transcription factor ATF-4 [K04374]
  102896574: interleukin-3 [K04736]
  KDR (102896638): vascular endothelial growth factor receptor 2 [K05098; EC 2.7.10.1]
  PPP2R3B (102896806): serine/threonine-protein phosphatase 2A regulatory subunit B'' subunit beta isoform X1 [K11583]
  G6PC2 (102896886): glucose-6-phosphatase 2 isoform X1 [K01084; EC 3.1.3.9]
  ITGA4 (102896887): integrin alpha-4 [K06483]
  FGF22 (102896895): fibroblast growth factor 22 [K04358]
  PDPK1 (102896950): 3-phosphoinositide-dependent protein kinase 1 [K06276; EC 2.7.11.1]
  COL6A1 (102896988): LOW QUALITY PROTEIN: collagen alpha-1(VI) chain [K06238]
  MAP2K1 (102897122): dual specificity mitogen-activated protein kinase kinase 1 isoform X1 [K04368; EC 2.7.12.2]
  ITGA2 (102897185): integrin alpha-2 isoform X1 [K06481]
  LAMA3 (102897225): laminin subunit alpha-3 isoform X6 [K06240]
  THEM4 (102897248): LOW QUALITY PROTEIN: acyl-coenzyme A thioesterase THEM4 [K16339; EC 3.1.2.2]
  PIK3AP1 (102897337): phosphoinositide 3-kinase adapter protein 1 [K12230]
  TLR4 (102897365): toll-like receptor 4 precursor [K10160]
  PCK2 (102897596): phosphoenolpyruvate carboxykinase [GTP], mitochondrial isoform X1 [K01596; EC 4.1.1.32]
  SGK2 (102897615): serine/threonine-protein kinase Sgk2 isoform X1 [K13303; EC 2.7.11.1]
  RAC1 (102897644): ras-related C3 botulinum toxin substrate 1 isoform X1 [K04392]
  PDGFB (102897699): platelet-derived growth factor subunit B isoform X1 [K17386]
  CSF3R (102897878): granulocyte colony-stimulating factor receptor isoform X1 [K05061]
  PPP2R5D (102897902): serine/threonine-protein phosphatase 2A 56 kDa regulatory subunit delta isoform isoform X1 [K11584]
  COL4A2 (102898083): collagen alpha-2(IV) chain [K06237]
  ATF6B (102898128): cyclic AMP-dependent transcription factor ATF-6 beta isoform X3 [K09049]
  G6PC1 (102898137): glucose-6-phosphatase isoform X1 [K01084; EC 3.1.3.9]
  ITGB4 (102898254): integrin beta-4 [K06525]
  AKT2 (102898305): LOW QUALITY PROTEIN: RAC-beta serine/threonine-protein kinase [K04456; EC 2.7.11.1]
  MTCP1 (102898308): protein p13 MTCP-1 [K16837]
  COL4A1 (102898331): LOW QUALITY PROTEIN: collagen alpha-1(IV) chain [K06237]
  THBS4 (102898345): thrombospondin-4 [K04659]
  RELN (102898395): reelin isoform X2 [K06249; EC 3.4.21.-]
  EPHA2 (102898437): ephrin type-A receptor 2 [K05103; EC 2.7.10.1]
  EIF4E (102898578): eukaryotic translation initiation factor 4E [K03259]
  JAK3 (102898620): tyrosine-protein kinase JAK3 [K11218; EC 2.7.10.2]
  GNGT1 (102898674): guanine nucleotide-binding protein G(T) subunit gamma-T1 [K04548]
  EFNA5 (102898679): ephrin-A5 isoform X1 [K05462]
  TNC (102898698): tenascin isoform X4 [K06252]
  EIF4E1B (102898723): eukaryotic translation initiation factor 4E type 1B [K03259]
  TSC2 (102898762): tuberin isoform X11 [K07207]
  THBS1 (102898784): thrombospondin-1 [K16857]
  GNG11 (102898925): guanine nucleotide-binding protein G(I)/G(S)/G(O) subunit gamma-11 [K04546]
  PPP2R5E (102898938): serine/threonine-protein phosphatase 2A 56 kDa regulatory subunit epsilon isoform isoform X1 [K11584]
  FGFR1 (102898943): fibroblast growth factor receptor 1 isoform X9 [K04362; EC 2.7.10.1]
  PTK2 (102898998): focal adhesion kinase 1 [K05725; EC 2.7.10.2]
  FGF2 (107196088): fibroblast growth factor 2 [K18497]
  GNG10 (107196679): guanine nucleotide-binding protein G(I)/G(S)/G(O) subunit gamma-10 [K04545]
  112469042: vascular endothelial growth factor receptor kdr-like [K05096; EC 2.7.10.1]
  NTRK1 (112472150): high affinity nerve growth factor receptor [K03176; EC 2.7.10.1]
  IL7 (112472586): interleukin-7 [K05431]
  GNG8 (112479655): guanine nucleotide-binding protein G(I)/G(S)/G(O) subunit gamma-8 isoform X1 [K04544]

Compounds on the reference map, across all species:
AMP; Nitric oxide; 1-Phosphatidyl-D-myo-inositol 4,5-bisphosphate; Phosphatidylinositol-3,4,5-trisphosphate

Related pathways:
  Glycolysis / Gluconeogenesis; MAPK signaling pathway; ErbB signaling pathway; Chemokine signaling pathway; NF-kappa B signaling pathway; FoxO signaling pathway; Cell cycle; p53 signaling pathway; mTOR signaling pathway; Apoptosis; VEGF signaling pathway; Focal adhesion; Toll-like receptor signaling pathway; JAK-STAT signaling pathway; B cell receptor signaling pathway; Insulin signaling pathway
